# Cellular respiration > oxidative phosphorylation > NADH dehydrogenase complex > non-core modules > component NDUFC1

Organism: Triticum aestivum
Source: MapMan bin assignment (PLAZA 5.0)

Genes assigned to this bin (3):
- LOC123113106 (uncharacterized LOC123113106)
- LOC123122632 (uncharacterized LOC123122632)
- LOC123104824 (uncharacterized LOC123104824)

Identifier: 2.4.1.4.6
Parent bin: Cellular respiration > oxidative phosphorylation > NADH dehydrogenase complex > non-core modules
